UDP-N-acetyl-alpha-D-glucosamine biosynthesis in Caballeronia glathei

Class: Nucleotide-sugar biosynthesis. Proteins placed by automatic annotation (unreviewed entries).

Sub-pathway: UDP-N-acetyl-alpha-D-glucosamine from N-acetyl-alpha-D-glucosamine 1-phosphate
Step 1 of 1: UDP-N-acetylglucosamine diphosphorylase (EC 2.7.7.23); glucosamine-1-phosphate N-acetyltransferase (EC 2.3.1.157). Genes: glmU (BG61_22220, A0A069PKJ2)
  N-acetyl-alpha-D-glucosamine 1-phosphate + UTP + H(+) = UDP-N-acetyl-alpha-D-glucosamine + diphosphate [RHEA:13509]
  alpha-D-glucosamine 1-phosphate + acetyl-CoA = N-acetyl-alpha-D-glucosamine 1-phosphate + CoA + H(+) [RHEA:13725]
